Transferases: transferring alkyl or aryl groups, other than methyl groups (EC 2.5) in the metabolic network rhea_ENCCU of Encephalitozoon cuniculi (strain GB-M1) (Microsporidian parasite)

- deoxyhypusine synthase: [eIF5A protein]-L-lysine + spermidine <=> [eIF5A protein]-deoxyhypusine + propane-1,3-diamine [generic compartment 1]. Genes: DYS1. EC 2.5.1.46
- 2-(3-amino-3-carboxypropyl)histidine synthase: L-histidyl-[translation elongation factor 2] + S-adenosyl-L-methionine <=> 2-[(3S)-amino-3-carboxypropyl]-L-histidyl-[translation elongation factor 2] + S-methyl-5'-thioadenosine [generic compartment 1]. Genes: ECU07_0980. EC 2.5.1.108
